Organism: Oryza brachyantha
Source: PlantRegMap (part 1 of 2)
Method: promoter scan with the factor's binding motif, no further support

Genes with the motif in their promoter (2920):
B16-1, EPlOBRG00000000012, EPlOBRG00000000013, EPlOBRG00000000026, EPlOBRG00000000044, EPlOBRG00000000046, EPlOBRG00000000068, EPlOBRG00000000072, EPlOBRG00000000081, EPlOBRG00000000095, EPlOBRG00000000112, EPlOBRG00000000124, EPlOBRG00000000128, EPlOBRG00000000134, EPlOBRG00000000135, EPlOBRG00000000136, EPlOBRG00000000141, EPlOBRG00000000162, EPlOBRG00000000163, EPlOBRG00000000166, EPlOBRG00000000174, EPlOBRG00000000176, EPlOBRG00000000180, EPlOBRG00000000201, EPlOBRG00000000204,
EPlOBRG00000000209, EPlOBRG00000000213, EPlOBRG00000000214, EPlOBRG00000000216, EPlOBRG00000000218, EPlOBRG00000000226, EPlOBRG00000000234, EPlOBRG00000000235, EPlOBRG00000000239, EPlOBRG00000000242, EPlOBRG00000000243, EPlOBRG00000000247, EPlOBRG00000000248, EPlOBRG00000000249, EPlOBRG00000000250, EPlOBRG00000000255, EPlOBRG00000000256, EPlOBRG00000000262, EPlOBRG00000000266, EPlOBRG00000000270, EPlOBRG00000000277, EPlOBRG00000000278, EPlOBRG00000000280, EPlOBRG00000000284, EPlOBRG00000000286,
EPlOBRG00000000289, EPlOBRG00000000293, EPlOBRG00000000296, EPlOBRG00000000298, EPlOBRG00000000301, EPlOBRG00000000304, EPlOBRG00000000309, EPlOBRG00000000312, EPlOBRG00000000313, EPlOBRG00000000316, EPlOBRG00000000317, EPlOBRG00000000319, EPlOBRG00000000320, EPlOBRG00000000323, EPlOBRG00000000325, EPlOBRG00000000329, EPlOBRG00000000330, EPlOBRG00000000332, EPlOBRG00000000335, EPlOBRG00000000337, EPlOBRG00000000339, EPlOBRG00000000342, EPlOBRG00000000344, EPlOBRG00000000348, EPlOBRG00000000349,
EPlOBRG00000000356, EPlOBRG00000000358, EPlOBRG00000000360, EPlOBRG00000000361, EPlOBRG00000000362, EPlOBRG00000000363, EPlOBRG00000000364, EPlOBRG00000000368, EPlOBRG00000000370, EPlOBRG00000000371, EPlOBRG00000000373, EPlOBRG00000000375, EPlOBRG00000000376, EPlOBRG00000000377, EPlOBRG00000000380, EPlOBRG00000000381, EPlOBRG00000000387, EPlOBRG00000000389, EPlOBRG00000000390, EPlOBRG00000000391, EPlOBRG00000000396, EPlOBRG00000000397, EPlOBRG00000000398, EPlOBRG00000000399, EPlOBRG00000000400,
EPlOBRG00000000401, EPlOBRG00000000403, EPlOBRG00000000406, EPlOBRG00000000407, EPlOBRG00000000409, EPlOBRG00000000412, EPlOBRG00000000414, EPlOBRG00000000415, EPlOBRG00000000416, EPlOBRG00000000418, EPlOBRG00000000420, EPlOBRG00000000425, EPlOBRG00000000427, EPlOBRG00000000428, EPlOBRG00000000429, EPlOBRG00000000431, EPlOBRG00000000433, EPlOBRG00000000437, EPlOBRG00000000439, EPlOBRG00000000440, EPlOBRG00000000445, EPlOBRG00000000448, EPlOBRG00000000449, EPlOBRG00000000452, EPlOBRG00000000456,
EPlOBRG00000000458, EPlOBRG00000000464, EPlOBRG00000000468, EPlOBRG00000000470, EPlOBRG00000000481, EPlOBRG00000000483, EPlOBRG00000000484, EPlOBRG00000000494, EPlOBRG00000000499, EPlOBRG00000000523, EPlOBRG00000000531, EPlOBRG00000000544, EPlOBRG00000000553, EPlOBRG00000000564, EPlOBRG00000000578, EPlOBRG00000000586, EPlOBRG00000000603, EPlOBRG00000000607, EPlOBRG00000000641, EPlOBRG00000000648, EPlOBRG00000000697, EPlOBRG00000000728, EPlOBRG00000000738, EPlOBRG00000000743, EPlOBRG00000000746,
EPlOBRG00000000807, EPlOBRG00000000814, EPlOBRG00000000816, EPlOBRG00000000847, EPlOBRG00000000865, EPlOBRG00000000876, EPlOBRG00000000879, EPlOBRG00000000880, EPlOBRG00000000894, EPlOBRG00000000897, EPlOBRG00000000898, EPlOBRG00000000911, EPlOBRG00000000920, EPlOBRG00000000930, EPlOBRG00000000935, EPlOBRG00000000938, EPlOBRG00000000939, EPlOBRG00000000943, EPlOBRG00000000944, EPlOBRG00000000949, EPlOBRG00000000962, EPlOBRG00000000982, EPlOBRG00000001036, EPlOBRG00000001040, EPlOBRG00000001045,
EPlOBRG00000001072, EPlOBRG00000001080, EPlOBRG00000001087, EPlOBRG00000001109, EPlOBRG00000001113, EPlOBRG00000001132, EPlOBRG00000001135, EPlOBRG00000001143, EPlOBRG00000001179, EPlOBRG00000001180, EPlOBRG00000001195, EPlOBRG00000001198, EPlOBRG00000001206, EPlOBRG00000001224, EPlOBRG00000001232, EPlOBRG00000001250, EPlOBRG00000001262, EPlOBRG00000001278, EPlOBRG00000001280, EPlOBRG00000001287, EPlOBRG00000001295, EPlOBRG00000001297, EPlOBRG00000001298, EPlOBRG00000001299, EPlOBRG00000001308,
EPlOBRG00000001309, EPlOBRG00000001311, EPlOBRG00000001320, EPlOBRG00000001345, EPlOBRG00000001366, EPlOBRG00000001367, EPlOBRG00000001376, EPlOBRG00000001381, EPlOBRG00000001386, EPlOBRG00000001395, EPlOBRG00000001397, EPlOBRG00000001404, EPlOBRG00000001411, EPlOBRG00000001418, EPlOBRG00000001429, EPlOBRG00000001434, EPlOBRG00000001447, EPlOBRG00000001464, EPlOBRG00000001483, EPlOBRG00000001505, EPlOBRG00000001512, EPlOBRG00000001513, EPlOBRG00000001515, EPlOBRG00000001522, EPlOBRG00000001523,
EPlOBRG00000001525, EPlOBRG00000001531, EPlOBRG00000001535, EPlOBRG00000001548, EPlOBRG00000001549, EPlOBRG00000001571, EPlOBRG00000001577, EPlOBRG00000001593, EPlOBRG00000001602, EPlOBRG00000001603, EPlOBRG00000001612, EPlOBRG00000001631, EPlOBRG00000001666, EPlOBRG00000001667, EPlOBRG00000001722, EPlOBRG00000001734, EPlOBRG00000001758, EPlOBRG00000001766, EPlOBRG00000001767, EPlOBRG00000001777, EPlOBRG00000001781, EPlOBRG00000001784, EPlOBRG00000001820, EPlOBRG00000001836, EPlOBRG00000001846,
EPlOBRG00000001887, EPlOBRG00000001889, EPlOBRG00000001899, EPlOBRG00000001900, EPlOBRG00000001943, EPlOBRG00000002004, EPlOBRG00000002007, EPlOBRG00000002018, EPlOBRG00000002079, EPlOBRG00000002085, EPlOBRG00000002117, EPlOBRG00000002126, OB0037G10010, OB0037G10190, OB0039G10010, OB0040G10010, OB0040G10040, OB0042G10070, OB0044G10040, OB0044G10210, OB0045G10040, OB0045G10050, OB0048G10050, OB0050G10020, OB0051G10010,
OB0055G10040, OB0062G10010, OB0066G10060, OB0067G10020, OB0067G10040, OB0069G10020, OB0071G10060, OB0072G10040, OB0073G10020, OB0078G10010, OB0079G10010, OB0079G10020, OB0083G10040, OB0091G10030, OB0096G10010, OB0097G10010, OB0097G10070, OB0097G10080, OB0098G10010, OB0098G10020, OB0099G10020, OB0104G10010, OB0109G10010, OB0112G10050, OB0116G10030,
OB0119G10060, OB0123G10010, OB0128G10060, OB0134G10020, OB0137G10030, OB0137G10040, OB0150G10010, OB0180G10040, OB0186G10020, OB0194G10020, OB0194G10040, OB01G10050, OB01G10060, OB01G10070, OB01G10110, OB01G10200, OB01G10320, OB01G10490, OB01G10620, OB01G10630, OB01G10940, OB01G10970, OB01G11060, OB01G11190, OB01G11250,
OB01G11300, OB01G11350, OB01G11430, OB01G11570, OB01G11580, OB01G11700, OB01G12090, OB01G12230, OB01G12240, OB01G12520, OB01G12540, OB01G12810, OB01G12830, OB01G12870, OB01G12890, OB01G12910, OB01G12920, OB01G12930, OB01G13010, OB01G13110, OB01G13160, OB01G13170, OB01G13400, OB01G13430, OB01G13440,
OB01G13450, OB01G13570, OB01G13650, OB01G13660, OB01G13750, OB01G13810, OB01G13880, OB01G13890, OB01G13900, OB01G13930, OB01G13940, OB01G14000, OB01G14040, OB01G14180, OB01G14540, OB01G14590, OB01G14810, OB01G14820, OB01G15100, OB01G15300, OB01G15330, OB01G15430, OB01G15440, OB01G15620, OB01G15720,
OB01G15750, OB01G15910, OB01G16010, OB01G16120, OB01G16190, OB01G16590, OB01G16630, OB01G16640, OB01G16680, OB01G16790, OB01G17140, OB01G17180, OB01G17310, OB01G17330, OB01G17450, OB01G17620, OB01G17640, OB01G17670, OB01G17920, OB01G18260, OB01G18470, OB01G18490, OB01G18530, OB01G18550, OB01G18690,
OB01G18770, OB01G18810, OB01G19070, OB01G19290, OB01G19330, OB01G19460, OB01G19530, OB01G19620, OB01G19700, OB01G19870, OB01G19930, OB01G19960, OB01G20190, OB01G20330, OB01G20560, OB01G20570, OB01G20880, OB01G21150, OB01G21230, OB01G21290, OB01G21300, OB01G21370, OB01G21510, OB01G21850, OB01G22290,
OB01G22310, OB01G22470, OB01G22600, OB01G22740, OB01G22770, OB01G22980, OB01G23030, OB01G23080, OB01G23530, OB01G23620, OB01G23680, OB01G23770, OB01G23800, OB01G23950, OB01G23970, OB01G24060, OB01G24530, OB01G24560, OB01G24570, OB01G24580, OB01G24710, OB01G24910, OB01G24980, OB01G25050, OB01G25400,
OB01G25490, OB01G25500, OB01G25660, OB01G25730, OB01G25740, OB01G25810, OB01G25830, OB01G25870, OB01G26040, OB01G26070, OB01G26110, OB01G26230, OB01G26300, OB01G26340, OB01G26730, OB01G26740, OB01G26840, OB01G26940, OB01G27050, OB01G27170, OB01G27180, OB01G27700, OB01G27750, OB01G27880, OB01G28240,
OB01G28310, OB01G28620, OB01G28650, OB01G28710, OB01G29060, OB01G29150, OB01G29180, OB01G29220, OB01G29240, OB01G29360, OB01G29830, OB01G29920, OB01G30240, OB01G30250, OB01G30360, OB01G30440, OB01G30630, OB01G30750, OB01G30980, OB01G31120, OB01G31250, OB01G31270, OB01G31350, OB01G31360, OB01G31670,
OB01G31880, OB01G32520, OB01G32740, OB01G32870, OB01G32880, OB01G32920, OB01G33080, OB01G33150, OB01G33170, OB01G33180, OB01G33190, OB01G33220, OB01G33230, OB01G33320, OB01G33370, OB01G33400, OB01G33580, OB01G33690, OB01G33750, OB01G33830, OB01G33900, OB01G34080, OB01G34320, OB01G34510, OB01G34620,
OB01G34750, OB01G34770, OB01G34950, OB01G35090, OB01G35140, OB01G35150, OB01G35340, OB01G35410, OB01G35550, OB01G35570, OB01G35630, OB01G35900, OB01G36010, OB01G36540, OB01G36550, OB01G36620, OB01G36730, OB01G36900, OB01G36910, OB01G36930, OB01G37330, OB01G37370, OB01G37480, OB01G37690, OB01G37810,
OB01G37820, OB01G37830, OB01G37860, OB01G37940, OB01G38250, OB01G38340, OB01G38460, OB01G38670, OB01G38850, OB01G38930, OB01G39040, OB01G39130, OB01G39200, OB01G39690, OB01G39960, OB01G40070, OB01G40120, OB01G40130, OB01G40520, OB01G40870, OB01G40970, OB01G41000, OB01G41030, OB01G41080, OB01G41130,
OB01G41260, OB01G41270, OB01G41410, OB01G41610, OB01G41780, OB01G41850, OB01G41910, OB01G41940, OB01G41980, OB01G42100, OB01G42310, OB01G42460, OB01G42510, OB01G42560, OB01G42610, OB01G42780, OB01G42910, OB01G43050, OB01G43180, OB01G43610, OB01G43620, OB01G43770, OB01G43820, OB01G43990, OB01G44030,
OB01G44060, OB01G44170, OB01G44310, OB01G44370, OB01G44440, OB01G44450, OB01G44490, OB01G44500, OB01G44630, OB01G44900, OB01G45030, OB01G45210, OB01G45290, OB01G45360, OB01G45490, OB01G45580, OB01G45680, OB01G45700, OB01G45860, OB01G46110, OB01G46590, OB01G46640, OB01G46710, OB01G46770, OB01G47060,
OB01G47070, OB01G47240, OB01G47330, OB01G47430, OB01G47440, OB01G47450, OB01G47550, OB01G47990, OB01G48000, OB01G48030, OB01G48040, OB01G48200, OB01G48730, OB01G48770, OB01G48850, OB01G48910, OB01G48920, OB01G48980, OB01G49100, OB01G49230, OB01G49240, OB01G49280, OB01G49520, OB01G49680, OB01G49700,
OB01G49720, OB01G49790, OB01G50030, OB01G50070, OB01G50180, OB01G50190, OB01G50260, OB01G50330, OB01G50340, OB01G50410, OB01G50660, OB01G50810, OB01G50840, OB01G51190, OB01G51240, OB01G51260, OB01G51300, OB01G51330, OB01G51520, OB01G51840, OB01G51980, OB01G52190, OB01G52360, OB01G52390, OB01G52450,
OB01G52480, OB01G52510, OB01G52540, OB01G52580, OB01G52670, OB01G52830, OB01G52850, OB01G52960, OB01G53000, OB01G53070, OB01G53080, OB01G53090, OB01G53140, OB01G53610, OB01G53930, OB01G54070, OB01G54100, OB01G54160, OB01G54280, OB01G54290, OB01G54370, OB01G54500, OB01G54850, OB01G55010, OB01G55120,
OB0210G10010, OB0228G10010, OB0235G10010, OB0235G10020, OB0255G10030, OB0255G10040, OB0263G10010, OB02G10130, OB02G10160, OB02G10210, OB02G10250, OB02G10330, OB02G10540, OB02G10550, OB02G10630, OB02G11040, OB02G11170, OB02G11220, OB02G11340, OB02G11380, OB02G11620, OB02G11770, OB02G11940, OB02G11960, OB02G12090,
OB02G12130, OB02G12190, OB02G12210, OB02G12240, OB02G12560, OB02G12650, OB02G12740, OB02G12750, OB02G13070, OB02G13490, OB02G13550, OB02G13570, OB02G13840, OB02G13860, OB02G14030, OB02G14090, OB02G14140, OB02G14500, OB02G14510, OB02G14560, OB02G14680, OB02G14710, OB02G14780, OB02G15120, OB02G15200,
OB02G15310, OB02G15390, OB02G15420, OB02G15480, OB02G15650, OB02G15670, OB02G15720, OB02G15760, OB02G15770, OB02G15940, OB02G16020, OB02G16030, OB02G16090, OB02G16190, OB02G16240, OB02G16280, OB02G16410, OB02G16530, OB02G16730, OB02G16890, OB02G17210, OB02G17410, OB02G17590, OB02G17720, OB02G17920,
OB02G17970, OB02G18200, OB02G18240, OB02G18250, OB02G18320, OB02G18380, OB02G18390, OB02G18430, OB02G18530, OB02G18960, OB02G19010, OB02G19090, OB02G19200, OB02G19310, OB02G19390, OB02G19480, OB02G19520, OB02G19540, OB02G19590, OB02G19600, OB02G19640, OB02G19750, OB02G20430, OB02G20490, OB02G20530,
OB02G20590, OB02G20600, OB02G20720, OB02G20960, OB02G20990, OB02G21090, OB02G21110, OB02G21340, OB02G21460, OB02G21500, OB02G21560, OB02G21880, OB02G21890, OB02G22060, OB02G22380, OB02G22550, OB02G22820, OB02G22840, OB02G22990, OB02G23100, OB02G23150, OB02G23190, OB02G23550, OB02G23630, OB02G23640,
OB02G23650, OB02G23660, OB02G24010, OB02G24090, OB02G24320, OB02G24670, OB02G24680, OB02G24810, OB02G24850, OB02G25050, OB02G25390, OB02G25410, OB02G25480, OB02G25680, OB02G26020, OB02G26110, OB02G26170, OB02G26360, OB02G26480, OB02G26610, OB02G26820, OB02G26840, OB02G26920, OB02G26930, OB02G27000,
OB02G27020, OB02G27190, OB02G27250, OB02G27270, OB02G27280, OB02G27320, OB02G27350, OB02G27370, OB02G27440, OB02G27500, OB02G27660, OB02G27920, OB02G28010, OB02G28100, OB02G28150, OB02G28270, OB02G28310, OB02G28590, OB02G28760, OB02G28790, OB02G29000, OB02G29010, OB02G29080, OB02G29270, OB02G29350,
OB02G29430, OB02G29460, OB02G29540, OB02G29780, OB02G29860, OB02G29990, OB02G30260, OB02G30400, OB02G30410, OB02G30540, OB02G30570, OB02G30580, OB02G30910, OB02G30930, OB02G31170, OB02G31320, OB02G31420, OB02G31650, OB02G31680, OB02G31740, OB02G31850, OB02G31860, OB02G32020, OB02G32260, OB02G32380,
OB02G32390, OB02G32540, OB02G32550, OB02G32700, OB02G32720, OB02G32890, OB02G33300, OB02G33660, OB02G33760, OB02G33980, OB02G34140, OB02G34490, OB02G34600, OB02G34780, OB02G34810, OB02G34880, OB02G34970, OB02G35010, OB02G35120, OB02G35180, OB02G35220, OB02G35460, OB02G35780, OB02G35940, OB02G36070,
OB02G36820, OB02G37080, OB02G37330, OB02G37420, OB02G37660, OB02G37830, OB02G37850, OB02G38110, OB02G38120, OB02G38390, OB02G38400, OB02G38450, OB02G38630, OB02G39000, OB02G39030, OB02G39470, OB02G39500, OB02G39540, OB02G39700, OB02G39910, OB02G39980, OB02G40160, OB02G40380, OB02G40400, OB02G40450,
OB02G40460, OB02G41050, OB02G41310, OB02G41600, OB02G41730, OB02G41740, OB02G41750, OB02G41880, OB02G42000, OB02G42060, OB02G42130, OB02G42390, OB02G42400, OB02G42450, OB02G42530, OB02G42770, OB02G42810, OB02G42900, OB02G42910, OB02G43310, OB02G43420, OB02G43660, OB02G43820, OB02G43880, OB02G43900,
OB02G44050, OB02G44130, OB02G44140, OB02G44310, OB02G44380, OB02G44830, OB02G44840, OB02G44930, OB02G45020, OB02G45380, OB03G10070, OB03G10090, OB03G10160, OB03G10220, OB03G10280, OB03G10300, OB03G10380, OB03G10430, OB03G10500, OB03G10910, OB03G11060, OB03G11150, OB03G11190, OB03G11330, OB03G11420,
OB03G11490, OB03G11550, OB03G11780, OB03G11860, OB03G11910, OB03G12400, OB03G12530, OB03G12640, OB03G12780, OB03G12880, OB03G12900, OB03G13060, OB03G13080, OB03G13150, OB03G13190, OB03G13360, OB03G13410, OB03G13440, OB03G13460, OB03G13500, OB03G13610, OB03G13640, OB03G13860, OB03G14010, OB03G14210,
OB03G14220, OB03G14470, OB03G14570, OB03G14720, OB03G14870, OB03G14880, OB03G15050, OB03G15120, OB03G15230, OB03G15240, OB03G15320, OB03G15330, OB03G15440, OB03G15470, OB03G15500, OB03G15880, OB03G15980, OB03G16110, OB03G16430, OB03G16480, OB03G16600, OB03G16830, OB03G16910, OB03G16970, OB03G17070,
OB03G17270, OB03G17380, OB03G17530, OB03G17700, OB03G17730, OB03G18120, OB03G18420, OB03G18620, OB03G18630, OB03G18640, OB03G18910, OB03G18960, OB03G19040, OB03G19070, OB03G19270, OB03G19320, OB03G19340, OB03G19390, OB03G19530, OB03G19550, OB03G19580, OB03G19630, OB03G19830, OB03G19860, OB03G19930,
OB03G20090, OB03G20220, OB03G20230, OB03G20250, OB03G20310, OB03G20360, OB03G20840, OB03G21080, OB03G21150, OB03G21360, OB03G21480, OB03G21570, OB03G21630, OB03G21670, OB03G21970, OB03G22000, OB03G22030, OB03G22040, OB03G22180, OB03G22300, OB03G22320, OB03G22610, OB03G22780, OB03G22850, OB03G23550,
OB03G23600, OB03G23610, OB03G23810, OB03G23870, OB03G23950, OB03G24240, OB03G24250, OB03G24390, OB03G24570, OB03G24600, OB03G24780, OB03G25020, OB03G25110, OB03G25260, OB03G25330, OB03G25420, OB03G25490, OB03G25500, OB03G25800, OB03G25890, OB03G26400, OB03G26430, OB03G26440, OB03G26450, OB03G26610,
OB03G26640, OB03G26770, OB03G26840, OB03G26970, OB03G27040, OB03G27070, OB03G27190, OB03G27270, OB03G27330, OB03G27460, OB03G27540, OB03G27800, OB03G27960, OB03G28310, OB03G28450, OB03G28580, OB03G28590, OB03G28760, OB03G28820, OB03G28870, OB03G28920, OB03G29000, OB03G29050, OB03G29060, OB03G29090,
OB03G29380, OB03G29550, OB03G29610, OB03G29750, OB03G30040, OB03G30250, OB03G30280, OB03G30290, OB03G30350, OB03G30680, OB03G30700, OB03G30770, OB03G30780, OB03G31170, OB03G31310, OB03G31350, OB03G31440, OB03G31610, OB03G32050, OB03G32130, OB03G32190, OB03G32220, OB03G32530, OB03G32570, OB03G32790,
OB03G32880, OB03G33290, OB03G33520, OB03G33630, OB03G33640, OB03G33700, OB03G33740, OB03G33940, OB03G34100, OB03G34260, OB03G34350, OB03G34400, OB03G34420, OB03G34490, OB03G34630, OB03G34850, OB03G34990, OB03G35060, OB03G35090, OB03G35100, OB03G35210, OB03G35350, OB03G35370, OB03G35610, OB03G35620,
OB03G35910, OB03G35940, OB03G36160, OB03G36250, OB03G36270, OB03G36600, OB03G36650, OB03G37380, OB03G37730, OB03G37970, OB03G37990, OB03G38000, OB03G38040, OB03G38090, OB03G38130, OB03G38200, OB03G38300, OB03G38410, OB03G38830, OB03G39040, OB03G39070, OB03G39080, OB03G39310, OB03G39630, OB03G39690,
OB03G39700, OB03G39820, OB03G39880, OB03G39900, OB03G39920, OB03G40020, OB03G40140, OB03G40180, OB03G40230, OB03G40290, OB03G40410, OB03G40530, OB03G40540, OB03G40600, OB03G40640, OB03G40730, OB03G40750, OB03G40790, OB03G40800, OB03G40810, OB03G41150, OB03G41200, OB03G41320, OB03G41330, OB03G41610,
OB03G41650, OB03G41690, OB03G41990, OB03G42090, OB03G42220, OB03G42440, OB03G42640, OB03G42960, OB03G42980, OB03G43050, OB03G43090, OB03G43290, OB03G43530, OB03G43740, OB03G43750, OB03G43770, OB03G44020, OB03G44030, OB03G44040, OB03G44090, OB03G44230, OB03G44550, OB03G44690, OB03G44710, OB03G44970,
OB03G45070, OB03G45130, OB03G45200, OB03G45260, OB03G45300, OB03G45380, OB03G45530, OB03G45540, OB03G45590, OB03G45610, OB03G45660, OB03G45770, OB03G45780, OB03G45840, OB03G45880, OB03G45890, OB03G45950, OB03G45970, OB03G46140, OB03G46150, OB03G46210, OB03G46270, OB03G46370, OB03G46400, OB03G46640,
OB03G46760, OB03G47040, OB03G47190, OB03G47220, OB03G47230, OB03G47270, OB03G47360, OB03G47520, OB03G47610, OB03G47620, OB03G47660, OB03G47670, OB03G47680, OB03G47700, OB03G47870, OB03G47970, OB03G48000, OB03G48140, OB03G48570, OB03G48580, OB03G48630, OB03G48750, OB03G48760, OB03G48870, OB03G48970,
OB04G10150, OB04G10170, OB04G10390, OB04G10450, OB04G10550, OB04G10750, OB04G11190, OB04G11200, OB04G11300, OB04G11330, OB04G11590, OB04G11740, OB04G11880, OB04G12270, OB04G12290, OB04G12350, OB04G12550, OB04G12650, OB04G12900, OB04G12920, OB04G13030, OB04G13060, OB04G13130, OB04G13200, OB04G13360,
OB04G13560, OB04G13640, OB04G13890, OB04G13970, OB04G14070, OB04G14160, OB04G14250, OB04G14310, OB04G14350, OB04G14470, OB04G14590, OB04G15150, OB04G15200, OB04G15260, OB04G15420, OB04G15440, OB04G16320, OB04G16390, OB04G16560, OB04G16590, OB04G16670, OB04G16680, OB04G16740, OB04G16780, OB04G16800

Regulon: OB07G13730 targets
